Organism: Marinobacterium marinum. Proteins placed by automatic annotation (unreviewed entries).

Member: chorismate lyase (EC 4.1.3.40). Genes: ubiC (H1S06_14735, A0A7W1X0K0)
  chorismate = 4-hydroxybenzoate + pyruvate [RHEA:16505]
Member: 4-hydroxybenzoate polyprenyltransferase (EC 2.5.1.39). Genes: ubiA (H1S06_14730, A0A7W2ACZ5)
  all-trans-octaprenyl diphosphate + 4-hydroxybenzoate = 4-hydroxy-3-(all-trans-octaprenyl)benzoate + diphosphate [RHEA:27782]
Member: 2-methoxy-6-polyprenyl-1,4-benzoquinol methylase (EC 2.1.1.201); demethylmenaquinone methyltransferase (EC 2.1.1.163). Genes: ubiE (H1S06_13255, A0A7W1WZX0)
  a 2-methoxy-6-(all-trans-polyprenyl)benzene-1,4-diol + S-adenosyl-L-methionine = a 5-methoxy-2-methyl-3-(all-trans-polyprenyl)benzene-1,4-diol + S-adenosyl-L-homocysteine + H(+) [RHEA:28286]
  a 2-demethylmenaquinol + S-adenosyl-L-methionine = a menaquinol + S-adenosyl-L-homocysteine + H(+) [RHEA:42640]
Member: 4-hydroxy-3-polyprenylbenzoate decarboxylase (EC 4.1.1.98). Genes: ubiD (H1S06_04545, A0A7W2ABM4)
  a 4-hydroxy-3-(all-trans-polyprenyl)benzoate + H(+) = a 2-(all-trans-polyprenyl)phenol + CO2 [RHEA:41680]
Member: 3-demethylubiquinol 3-O-methyltransferase (EC 2.1.1.64); 2-polyprenyl-6-hydroxyphenol methylase (EC 2.1.1.222). Genes: ubiG (H1S06_09030, A0A7W1WYC0)
  a 3-demethylubiquinol + S-adenosyl-L-methionine = a ubiquinol + S-adenosyl-L-homocysteine + H(+) [RHEA:44380]
  a 3-(all-trans-polyprenyl)benzene-1,2-diol + S-adenosyl-L-methionine = a 2-methoxy-6-(all-trans-polyprenyl)phenol + S-adenosyl-L-homocysteine + H(+) [RHEA:31411]
Other members. Genes: ubiJ (H1S06_13250, A0A7W1WZX8), ubiK (H1S06_14680, A0A7W1X0E7), ubiH (H1S06_04480, A0A7W2AB18), H1S06_04475 (A0A7W2ABM8), H1S06_06980 (A0A7W2ACH9), ubiB (H1S06_11475, A0A7W2ACX8)

Pathway: ubiquinone biosynthesis (cofactor biosynthesis) in Marinobacterium marinum.
